MapMan bin: Protein modification > phosphorylation > TKL protein kinase superfamily > RLCK-VII receptor-like protein kinase families
Species: Miscanthus sinensis
Database: MapMan bin assignment (PLAZA 5.0)
Identifier: 18.4.1.37
Parent bin: Protein modification > phosphorylation > TKL protein kinase superfamily
Child terms with annotated genes: Protein modification > phosphorylation > TKL protein kinase superfamily > RLCK-VII receptor-like protein kinase families > receptor-like protein kinase (RLCK-VIIa) (88); Protein modification > phosphorylation > TKL protein kinase superfamily > RLCK-VII receptor-like protein kinase families > receptor-like protein kinase (RLCK-VIIb) (2)

Protein modification > phosphorylation > TKL protein kinase superfamily > RLCK-VII receptor-like protein kinase families > receptor-like protein kinase (RLCK-VIIa) (88):
- Misin06G178300
- MisinT551400
- MisinT101000
- Misin02G455600
- MisinT503100
- Misin18G277200
- Misin04G259700
- Misin01G230000
- Misin01G233400
- Misin01G392200
- Misin08G222700
- Misin04G402800
- Misin04G388400
- Misin15G017200
- Misin08G331600
- Misin16G120600
- Misin10G011800
- Misin01G495000
- Misin19G081400
- Misin06G098900
- Misin01G467400
- Misin16G007700
- Misin19G258500
- MisinT007200
- Misin12G171600
- Misin03G149400
- Misin07G356600
- Misin02G200400
- MisinT033900
- MisinT005100
- Misin11G053200
- Misin03G112600
- Misin17G029400
- Misin19G220400
- Misin02G312500
- Misin18G085500
- Misin05G297400
- Misin02G228100
- Misin13G127600
- Misin04G349800
- Misin07G015300
- Misin05G399800
- Misin06G291200
- Misin02G013900
- Misin05G181400
- Misin04G167200
- Misin19G234000
- Misin03G181900
- MisinT341800
- Misin18G255600
- Misin07G438100
- Misin01G213600
- Misin18G082300
- Misin02G469200
- Misin08G235500
- Misin17G163400
- Misin02G461400
- Misin04G201600
- Misin03G236500
- Misin02G503300
- Misin09G000700
- Misin18G266300
- Misin16G189400
- Misin17G264700
- Misin01G495100
- Misin19G263000
- Misin02G336200
- Misin16G166900
- Misin16G038600
- Misin07G545000
- Misin08G289700
- Misin08G145000
- Misin01G404200
- Misin07G290500
- Misin01G461900
- Misin11G198500
- Misin04G348400
- Misin01G344100
- Misin07G510800
- Misin03G367300
- Misin06G409400
- Misin17G120400
- Misin02G410000
- Misin18G217600
- Misin01G323400
- Misin02G224200
- Misin08G012500
- Misin01G025700

Protein modification > phosphorylation > TKL protein kinase superfamily > RLCK-VII receptor-like protein kinase families > receptor-like protein kinase (RLCK-VIIb) (2):
Misin03G155800, Misin04G174800
